A KEGG organism pathway
Organism: Helicobacter pullorum (Prokaryotes > Bacteria > Campylobacterota > Helicobacter)
Projected from a reference pathway through KEGG orthologs, so not all of it need apply to this organism.
Only part of this genome's gene assignments is listed here.

## Reaction sequence 1
(1) Acetyl-CoA <=> Acetyl phosphate. Acetyl-CoA + Orthophosphate <=> CoA + Acetyl phosphate (R00230, EC 2.3.1.8). Catalysed by phosphate acetyltransferase: pta (NCTC13154_00662).
(2) Acetyl phosphate <=> Acetate. ATP + Acetate <=> ADP + Acetyl phosphate (R00315, EC 2.7.2.1). Catalysed by acetate kinase: ackA (NCTC13154_00661).

## Reaction sequence 2 (genes listed for only part of it)
(1) Acetyl-CoA => Pyruvate. 2 Reduced ferredoxin + Acetyl-CoA + CO2 + 2 H+ <=> 2 Oxidized ferredoxin + Pyruvate + CoA (R01196, EC 1.2.7.1, 1.2.7.11). Catalysed by pyruvate ferredoxin oxidoreductase alpha subunit: porA_3 (NCTC13154_01466); pyruvate ferredoxin oxidoreductase beta subunit: porB (NCTC13154_01467); pyruvate ferredoxin oxidoreductase delta subunit: porD (NCTC13154_01465); pyruvate ferredoxin oxidoreductase gamma subunit: porC (NCTC13154_01464); 2-oxoglutarate/2-oxoacid ferredoxin oxidoreductase subunit alpha: oorA (NCTC13154_00747); 2-oxoglutarate/2-oxoacid ferredoxin oxidoreductase subunit beta: oorB (NCTC13154_00748). Alternatively: Pyruvate + CoA + Oxidized flavodoxin <=> Acetyl-CoA + CO2 + Reduced flavodoxin (R10866, EC 1.2.8.1). Catalysed by pyruvate synthase (flavodoxin) subunit B: porB; pyruvate synthase (flavodoxin) subunit C: porC; pyruvate synthase (flavodoxin) subunit D: porD.
(2) Pyruvate => Phosphoenolpyruvate. ATP + Pyruvate + H2O <=> AMP + Phosphoenolpyruvate + Orthophosphate (R00199, EC 2.7.9.2). Catalysed by pyruvate, water dikinase: ppsA (NCTC13154_00780).
(3) Phosphoenolpyruvate => Oxaloacetate. Reaction R00345.
Alternative to steps 2-3: Pyruvate => Oxaloacetate. ATP + Pyruvate + HCO3- <=> ADP + Orthophosphate + Oxaloacetate (R00344, EC 6.4.1.1). Catalysed by pyruvate carboxylase subunit A: cfiB (NCTC13154_01161); pyruvate carboxylase subunit B: pycB (NCTC13154_00860).
(4) Oxaloacetate => (S)-Malate. (S)-Malate + NAD+ <=> Oxaloacetate + NADH + H+ (R00342, EC 1.1.1.37). Catalysed by malate dehydrogenase: mdh (NCTC13154_00745).
(5) (S)-Malate <=> Fumarate. (S)-Malate <=> Fumarate + H2O (R01082, EC 4.2.1.2). Catalysed by fumarate hydratase, class II: fumC (NCTC13154_01334).
(6) Fumarate <=> Succinate. Quinone + Succinate <=> Hydroquinone + Fumarate (R02164, EC 1.3.5.1). Catalysed by succinate dehydrogenase flavoprotein subunit: frdA (NCTC13154_00315); succinate dehydrogenase iron-sulfur subunit: frdB (NCTC13154_00314); succinate dehydrogenase subunit C: frdC (NCTC13154_00316).
(7) Succinate => Succinyl-CoA. Reaction R00405.
(8) Succinyl-CoA => 2-Oxoglutarate. 2 Reduced ferredoxin + Succinyl-CoA + CO2 + 2 H+ <=> 2 Oxidized ferredoxin + 2-Oxoglutarate + CoA (R01197, EC 1.2.7.11, 1.2.7.3). Catalysed by 2-oxoglutarate/2-oxoacid ferredoxin oxidoreductase subunit alpha: oorA; 2-oxoglutarate/2-oxoacid ferredoxin oxidoreductase subunit beta: oorB; 2-oxoglutarate ferredoxin oxidoreductase subunit delta: oorD (NCTC13154_00746); 2-oxoglutarate ferredoxin oxidoreductase subunit gamma: oorC (NCTC13154_00749).
(9) 2-Oxoglutarate => Isocitrate. Isocitrate + NADP+ <=> 2-Oxoglutarate + CO2 + NADPH + H+ (R00267, EC 1.1.1.42). Catalysed by isocitrate dehydrogenase: icd (NCTC13154_01719).
(10) Isocitrate => cis-Aconitate. Isocitrate <=> cis-Aconitate + H2O (R01900, EC 4.2.1.3). Catalysed by aconitate hydratase 2 / 2-methylisocitrate dehydratase: acnB (NCTC13154_00831).
(11) cis-Aconitate => Citrate. Citrate <=> cis-Aconitate + H2O (R01325, EC 4.2.1.3). Catalysed by aconitate hydratase 2 / 2-methylisocitrate dehydratase: acnB.
(12) Citrate => (3S)-Citryl-CoA. Reaction R01322.
(13) (3S)-Citryl-CoA => Oxaloacetate + Acetyl-CoA. Reaction R00354.

## Further reactions
Acetyl-CoA => Malonyl-CoA. ATP + Acetyl-CoA + HCO3- <=> ADP + Orthophosphate + Malonyl-CoA (R00742, EC 6.4.1.2). Catalysed by acetyl-CoA carboxylase, biotin carboxylase subunit: accC (NCTC13154_01473); acetyl-CoA carboxylase carboxyl transferase subunit alpha: accA (NCTC13154_00095); acetyl-CoA carboxylase carboxyl transferase subunit beta: accD (NCTC13154_01666); acetyl-CoA carboxylase biotin carboxyl carrier protein: accB (NCTC13154_01474).
10-Formyltetrahydrofolate => 5,10-Methenyltetrahydrofolate. 5,10-Methenyltetrahydrofolate + H2O <=> 10-Formyltetrahydrofolate + H+ (R01655, EC 3.5.4.9). Catalysed by methylenetetrahydrofolate dehydrogenase (NADP+) / methenyltetrahydrofolate cyclohydrolase: folD (NCTC13154_01677).
5,10-Methenyltetrahydrofolate => 5,10-Methylenetetrahydrofolate. 5,10-Methylenetetrahydrofolate + NADP+ <=> 5,10-Methenyltetrahydrofolate + NADPH (R01220, EC 1.5.1.5). Catalysed by methylenetetrahydrofolate dehydrogenase (NADP+) / methenyltetrahydrofolate cyclohydrolase: folD.

Name of this pathway: Carbon fixation pathways in prokaryotes - Helicobacter pullorum
KEGG pathway hpul00720
Class: Metabolism > Energy metabolism

Carbon fixation is an important pathway for autotrophs living in various environments. Plants and cyanobacteria fix CO2 as organic compounds using solar energy mainly by the reductive pentose phosphate cycle (also called Calvin cycle, Calvin-Benson cycle, or Calvin-Benson-Bassham cycle). There are, at least, five additional carbon fixation pathways known to exist in autotrophic bacteria and archaea, which differ in reducing compounds, energy source, and oxygen sensitivity of enzymes. (i) The reductive citric acid cycle (Arnon-Buchanan cycle) is found in microaerophiles and anaerobes, such as green sulfur bacteria. In one complete turn of this cycle, four molecules of CO2 are fixed by the enzymes that are sensitive to oxygen, resulting in the production of one molecule of oxaloacetate, which is itself an intermediate of the cycle. (ii) The reductive acetyl-CoA pathway (Wood-Ljungdahl pathway) is found in strictly anaerobic bacteria and archaea (Proteobacteria, Planctomycetes, Spirochaetes, and Euryarchaeota), some of which are methane-forming. A bifunctional enzyme, carbon monoxide dehydrogenase/acetyl-CoA synthase, catalyzes the reactions from CO2 to CO and from CO2 to a methyl group, and then to generate acetyl-CoA. (iii) The 3-hydroxypropionate bicycle is found in some green non-sulphur bacteria of the family Chloroflexaceae. In one complete turn of this bicycle, three molecules of bicarbonate are converted into one molecule of pyruvate. In addition, this bicycle provides the secondary benefit of useful intermediates for biosynthesis: acetyl-CoA, glyoxylate, and succinyl-CoA. (iv) The hydroxypropionate-hydroxybutyrate cycle is found in aerobic Crenarchaeota, Acidianus, Metallosphaera, and Sulfolobales. Some of the intermediates and the carboxylation reactions are the same as in the 3-hydroxypropionate bicycle. One complete turn of this cycle generates two molecules of acetyl-CoA, one of which is reutilized in the the cycle and the other is removed for cell material biosynthesis. (v) The dicarboxylate-hydroxybutyrate cycle was named after its intermediates: succinate (a kind of dicarboxylate) and hydroxybutyrate. This cycle has been found only in Ignicoccus hospitals, a strictly anaerobic hyperthermophilic archaea. Recent genome study suggests that this cycle may exist in Desulfurococcales (to which Ignicoccus belongs) and Thermoproteales (a taxon close to the origin of archaea). The first half of the cycle, from acetyl-CoA to succinate-CoA, corresponds to the reductive citric acid cycle and the latter half of the cycle, from succinate-CoA to two molecules of acetyl-CoA, corresponds to the hydroxypropionate-hydroxybutyrate cycle.

## Modules complete in this genome
Phosphate acetyltransferase-acetate kinase pathway, acetyl-CoA => acetate (M00579)
